Organism: Mycolicibacterium brumae. Proteins placed by automatic annotation (unreviewed entries).

Sub-pathway: L-histidine from 5-phospho-alpha-D-ribose 1-diphosphate
Step 1 of 9: ATP phosphoribosyltransferase (EC 2.4.2.17). Genes: hisG (CQY22_009905, A0A2G5PA84)
  1-(5-phospho-beta-D-ribosyl)-ATP + diphosphate = 5-phospho-alpha-D-ribose 1-diphosphate + ATP [RHEA:18473]
Step 2 of 9: phosphoribosyl-ATP diphosphatase (EC 3.6.1.31). Genes: hisE (CQY22_009900, A0A2G5PA93)
  1-(5-phospho-beta-D-ribosyl)-ATP + H2O = 1-(5-phospho-beta-D-ribosyl)-5'-AMP + diphosphate + H(+) [RHEA:22828]
Step 3 of 9: phosphoribosyl-AMP cyclohydrolase (EC 3.5.4.19); phosphoribosyl-ATP diphosphatase (EC 3.6.1.31). Genes: hisI (CQY22_017415, A0A2G5P5G7)
  1-(5-phospho-beta-D-ribosyl)-5'-AMP + H2O = 1-(5-phospho-beta-D-ribosyl)-5-[(5-phospho-beta-D-ribosylamino)methylideneamino]imidazole-4-carboxamide [RHEA:20049]
  1-(5-phospho-beta-D-ribosyl)-ATP + H2O = 1-(5-phospho-beta-D-ribosyl)-5'-AMP + diphosphate + H(+) [RHEA:22828]
Step 4 of 9: 1-(5-phosphoribosyl)-5-[(5-phosphoribosylamino)methylideneamino]imidazole-4-carboxamide isomerase (EC 5.3.1.16); phosphoribosylanthranilate isomerase (EC 5.3.1.24). Genes: priA (CQY22_017430, A0A2G5P4S6)
  1-(5-phospho-beta-D-ribosyl)-5-[(5-phospho-beta-D-ribosylamino)methylideneamino]imidazole-4-carboxamide = 5-[(5-phospho-1-deoxy-D-ribulos-1-ylimino)methylamino]-1-(5-phospho-beta-D-ribosyl)imidazole-4-carboxamide [RHEA:15469]
  N-(5-phospho-beta-D-ribosyl)anthranilate = 1-(2-carboxyphenylamino)-1-deoxy-D-ribulose 5-phosphate [RHEA:21540]
Step 5 of 9: imidazole glycerol-phosphate synthase (EC 4.3.2.10). Genes: hisF (CQY22_017420, A0A2G5P5U5)
  5-[(5-phospho-1-deoxy-D-ribulos-1-ylimino)methylamino]-1-(5-phospho-beta-D-ribosyl)imidazole-4-carboxamide + L-glutamine = D-erythro-1-(imidazol-4-yl)glycerol 3-phosphate + 5-amino-1-(5-phospho-beta-D-ribosyl)imidazole-4-carboxamide + L-glutamate + H(+) [RHEA:24793]
Step 5 of 9: imidazole glycerol-phosphate synthase (EC 4.3.2.10); glutaminase (EC 3.5.1.2). Genes: hisH (CQY22_017435, A0A2G5P4T0)
  5-[(5-phospho-1-deoxy-D-ribulos-1-ylimino)methylamino]-1-(5-phospho-beta-D-ribosyl)imidazole-4-carboxamide + L-glutamine = D-erythro-1-(imidazol-4-yl)glycerol 3-phosphate + 5-amino-1-(5-phospho-beta-D-ribosyl)imidazole-4-carboxamide + L-glutamate + H(+) [RHEA:24793]
  L-glutamine + H2O = L-glutamate + NH4(+) [RHEA:15889]
Step 6 of 9: imidazoleglycerol-phosphate dehydratase (EC 4.2.1.19). Genes: hisB (CQY22_017440, A0A2G5P4G2)
  D-erythro-1-(imidazol-4-yl)glycerol 3-phosphate = 3-(imidazol-4-yl)-2-oxopropyl phosphate + H2O [RHEA:11040]
Step 7 of 9: histidinol-phosphate transaminase (EC 2.6.1.9). Genes: hisC (CQY22_017445, A0A2G5P4F6)
  L-histidinol phosphate + 2-oxoglutarate = 3-(imidazol-4-yl)-2-oxopropyl phosphate + L-glutamate [RHEA:23744]
Step 8 of 9: histidinol-phosphatase (EC 3.1.3.15). Genes: hisN (CQY22_014860, A0A2G5P7A2)
  L-histidinol phosphate + H2O = L-histidinol + phosphate [RHEA:14465]
Step 9 of 9: histidinol dehydrogenase (EC 1.1.1.23). Genes: hisD (CQY22_017450, A0A2G5P587)
  L-histidinol + 2 NAD(+) + H2O = L-histidine + 2 NADH + 3 H(+) [RHEA:20641]

Pathway: L-histidine biosynthesis (amino-acid biosynthesis) in Mycolicibacterium brumae.
